Molybdopterin biosynthesis in Candidate division SR1 bacterium RAAC1 SR1 1

Genome GCA_000503875.1 (Other_Bacteria); 1 of 12 orthologous groups present.

- MoaA, GTP 3',8-cyclase MoaA (COG2896; EC 4.1.99.22): P148_SR1C00001G1033 (AHB41812.1, 301 aa)
Not found in this genome: ModA (COG0725), ModB (COG4149), ModC (COG4148), MoaC (COG0315), MoaE (COG0314), MoaD (COG1977), MobA (COG0746), MobB (COG1763), ThiF (COG0476), MoeA (COG0303), MoaB (COG0521)
